Organism: Mus musculus (translated from human by orthology)
Evidence: text mining, prediction, high-throughput screens or automatic expansion of pathway diagrams; not curated as such by hand

Text-mined or predicted regulation:
1. Transcription factors without a cited paper, each regulates transcription of [this gene product]: Cebpa, E2f4 [ARACNe-GTEx, PAZAR, DoRothEA confidence D]; Ctcf, Fos, Gata2, Hnf4a, Mitf, Stat1, Tfap2c, Znf263 [PAZAR, DoRothEA confidence D]; Tal1 [ENCODE-proximal]

Target: Rpp25
Identifier: Q91WE3
Protein name: Ribonuclease P protein subunit p25